MapMan bin: Carbohydrate metabolism > nucleotide sugar biosynthesis > UDP-D-glucose 4-epimerase
Species: Marchantia polymorpha
Database: MapMan bin assignment (PLAZA 5.0)
Identifier: 3.13.8
Parent bin: Carbohydrate metabolism > nucleotide sugar biosynthesis

Genes assigned to this bin (2):
- Mapoly0068s0034
- Mapoly0065s0029
